Organism: Halosolutus gelatinilyticus SQT-29-1, genome GCF_023028105.1 (Euryarchaeota); 8 of 46 orthologous groups of one pathway present.

- Cas3, CRISPR-Cas type I system-associated endonuclease/helicase Cas3 (COG1203): MUH00_RS22435 (WP_247005158.1, 949 aa)
- Cas2, CRISPR/Cas system-associated endoribonuclease Cas2 (COG1343): MUH00_RS22450 (WP_247005164.1, 86 aa)
- Cas4, CRISPR/Cas system-associated exonuclease Cas4, RecB family (COG1468): MUH00_RS07465 (WP_247003470.1, 227 aa), MUH00_RS22440 (WP_247005160.1, 189 aa)
- Cas1, CRISPR-Cas system-associated integrase Cas1 (COG1518): MUH00_RS22445 (WP_247005162.1, 331 aa)
- Cas6, CRISPR/Cas system endoribonuclease Cas6, RAMP superfamily (COG1583): MUH00_RS22415 (WP_247005151.1, 275 aa)
- Cas5, CRISPR/Cas system-associated protein Cas5, RAMP superfamily (COG1688): MUH00_RS22430 (WP_247005157.1, 283 aa)
- Cas7, CRISPR-Cas system type I effector complex subunit Cas7,  RAMP superfamily (COG3649): MUH00_RS22425 (WP_247005155.1, 353 aa)
- Cas8b1, CRISPR-Cas system type I-B effector complex large subunit Cas8b1 (COG5938): MUH00_RS22420 (WP_247005153.1, 726 aa)
Not found in this genome: Csm5 (COG1332), Cmr4 (COG1336), Csm3 (COG1337), Cas10 (COG1353), Cmr1 (COG1367), Csm2 (COG1421), Csx1 (COG1517), Csm4 (COG1567), Cmr6 (COG1604), Cmr3 (COG1769), Cas7 (COG1857), Cas3 (COG2254), Cmr5 (COG3337), Csa3 (COG3415), Cas9 (COG3513), Csm6 (COG4006), Cas4 (COG4343), Cas6a (COG5551), Cas10d (COG5930), Cas12a (COG5931), Cas3f (COG5932), Cas5f (COG5933), Cas6e (COG5934), Cas6f (COG5935), Cas7f (COG5936), Cas8a4 (COG5937), Cas8b2 (COG5939), Cas8b3 (COG5940), Cas8c (COG5941), Cas8e (COG5942), Cas8f (COG5943), Cas8g1 (COG5944), Csb1gr7 (COG5945), Csb5gr5 (COG5946), Csc1gr5 (COG5947), Csc2gr7 (COG5948), Cse2gr11 (COG5949), Csx10gr5 (COG5950)

Pathway or system: CRISPR-Cas system.
